BRAF: predicted functional interactions
Reactome functional interaction network. Organism: Homo sapiens.

- BRAF has a predicted functional interaction (classifier score) with ATAD3A (0.91), BAD (0.89), COPA (0.91), CPNE3 (0.91), DNAJA1 (0.91), EGFR (0.91), GNAI2 (0.91), HSP90B1 (0.91), HSPA5 (0.92), HSPA8 (0.93), HSPA9 (0.91), SRC (0.91), VIM (0.93).